Styrene degradation in Anaeromassilibacillus sp. Marseille-P3876 (metagenomic species pangenome msp_0290)
Subsystem of Gut microbiome atlas model msp_0290, a genome-scale metabolic model of Anaeromassilibacillus sp. Marseille-P3876 (metagenomic species pangenome msp_0290). It holds 4 reactions.
The model file names no subsystems; reactions are grouped by the subsystem or pathway that their identifiers have in BiGG, VMH, KEGG or MetaCyc, so a group may be only a fragment of its pathway.

1. Acrylonitrile aminohydrolase (rxn03659), EC 3.5.5.7
   2 H2O + Vinyl cyanide <=> NH3 + Acrylate  (cytosol)

2. rxn03704, EC 1.13.11.2
   O2 + 3-Vinylcatechol => H+ + 2-Hydroxy-6-oxoocta-2,4,7-trienoate  (cytosol)

3. 2-Hydroxy-6-oxoocta-2,4,7-trienoate formylhydrolase (rxn03663), EC 3.7.1.9
   H2O + 2-Hydroxy-6-oxoocta-2,4,7-trienoate => H+ + Acrylate + Oxopent-4-enoate  (cytosol)

4. phenylacetonitrile aminohydrolase (rxn07645), EC 3.5.5.1
   NH3 + PACT => 2 H2O + H+ + Benzyl cyanide  (cytosol)